Pathway: Nitrogen metabolism - Vibrio spartinae
KEGG pathway vsr00910
Organism: Vibrio spartinae (Prokaryotes > Bacteria > other Gammaproteobacteria > Vibrio)
The steps and any description are KEGG's general ones. This genome's genes are matched to them by orthology.
Class: Metabolism > Energy metabolism

The biological process of the nitrogen cycle is a complex interplay among different microorganisms catalyzing different reactions, where nitrogen is found in various oxidation states ranging from +5 in nitrate to -3 in ammonia. The core nitrogen cycle involves four reduction pathways and two oxidation pathways. Nitrogen fixation is the process of reducing atmospheric molecular nitrogen to ammonia, a biologically useful reduced form incorporated into amino acids and other vital compounds. The ability of fixing atmospheric nitrogen by the nitrogenase enzyme complex is present in restricted prokaryotes (diazotrophs). The other reduction pathways are assimilatory nitrate reduction and dissimilatory nitrate reduction both for conversion to ammonia, and denitrification. Denitrification is a respiration in which nitrate or nitrite is reduced as a terminal electron acceptor under low oxygen or anoxic conditions, producing gaseous nitrogen compounds (N2, NO and N2O) to the atmosphere. The two oxidation pathways are nitrification and anaerobic ammonium oxidation (anammox). Nitrification is the oxidation of ammonia (NH3) with oxygen into nitrite followed by the oxidation of nitrite into nitrate. The first step is performed by ammonia-oxidizing microorganisms (e.g., Nitrosomonas and Nitrosococcus) and the second step by nitrite-oxidizing microorganisms (e.g., Nitrobacter). Anammox is a biochemical process of oxidizing ammonium (NH4+) into dinitrogen gas (N2) using nitrite as an electron acceptor. It occurs in the anammoxosome, a membrane bound compartment inside the cytoplasm, of anammox bacteria (e.g., Planctomycetes).

## Dissimilatory nitrate reduction, nitrate => ammonia (module M00530, complete in this genome)
(1) Nitrate => Nitrite. Nitrite + Acceptor + H2O <=> Nitrate + Reduced acceptor (R00798, EC 1.7.99.-). Catalysed by nitrate reductase / nitrite oxidoreductase, alpha subunit: narG (Vspart_01177); nitrate reductase / nitrite oxidoreductase, beta subunit: narH (Vspart_01178); nitrate reductase gamma subunit: narI (Vspart_01180). Alternatively: Nitrate + Hydroquinone <=> Nitrite + Quinone + H2O (R09497, EC 1.7.5.1). Catalysed by nitrate reductase / nitrite oxidoreductase, alpha subunit: narG; nitrate reductase / nitrite oxidoreductase, beta subunit: narH; nitrate reductase gamma subunit: narI.
(2) Nitrite => Ammonia. Ammonia + 3 NAD+ + 2 H2O <=> Nitrite + 3 NADH + 3 H+ (R00787, EC 1.7.1.15). Catalysed by nitrite reductase (NADH) large subunit: nasD (Vspart_01174); nitrite reductase (NADH) small subunit: nirD (Vspart_01175).

## Further reactions
* Ammonia => L-Glutamine. ATP + L-Glutamate + Ammonia <=> ADP + Orthophosphate + L-Glutamine (R00253, EC 6.3.1.2). Catalysed by glutamine synthetase: glnA (Vspart_03178).
* L-Glutamate <=> Ammonia. L-Glutamate + NAD+ + H2O <=> 2-Oxoglutarate + Ammonia + NADH + H+ (R00243, EC 1.4.1.2). Catalysed by glutamate dehydrogenase: gdhB (Vspart_01662).
* L-Glutamate <=> Ammonia. L-Glutamate + NADP+ + H2O <=> 2-Oxoglutarate + Ammonia + NADPH + H+ (R00248, EC 1.4.1.13). Catalysed by glutamate synthase (NADPH) large chain: gltB_1 (Vspart_02606), gltB_3 (Vspart_02608); glutamate synthase (NADPH) small chain: gltB_2 (Vspart_02607), gltD_1 (Vspart_02609).
* L-Glutamine => L-Glutamate. 2 L-Glutamate + NADP+ <=> L-Glutamine + 2-Oxoglutarate + NADPH + H+ (R00114, EC 1.4.1.13). Catalysed by glutamate synthase (NADPH) large chain: gltB_1, gltB_3; glutamate synthase (NADPH) small chain: gltB_2, gltD_1.
* CO2 => HCO3-. HCO3- + H+ <=> CO2 + H2O (R10092, EC 4.2.1.1). Catalysed by carbonic anhydrase: can (Vspart_00564); carbonic anhydrase: cah (Vspart_04472).
* Hydroxylamine => Ammonia. Ammonia + NAD+ + H2O <=> Hydroxylamine + NADH + H+ (R00143, EC 1.7.99.1). Catalysed by hydroxylamine reductase: hcp (Vspart_03733).

## Other genes on the map
* narK (Vspart_01176): Nitrite facilitator 1 [K02575]

## Compounds on the reference map, across all species
Oxygen; CO2; Ammonia; L-Glutamate; Formate; L-Glutamine; Nitrite; Carbamoyl phosphate; Hydroxylamine; Nitrate; HCO3-; Formamide; Nitric oxide; Nitrogen; Nitrile; Nitrous oxide; Cyanate; Carbamate; Hydrazine; Nitroalkane

## Modules complete in this genome
* Dissimilatory nitrate reduction, nitrate => ammonia (M00530)

## Related pathways
* Arginine biosynthesis; Alanine, aspartate and glutamate metabolism; Cyanoamino acid metabolism; Glyoxylate and dicarboxylate metabolism; Methane metabolism; Other carbon fixation pathways
